L-proline degradation into L-glutamate in Aspergillus bombycis

Class: Amino-acid degradation. Proteins placed by automatic annotation (unreviewed entries).

Sub-pathway: L-glutamate from L-proline
Step 2 of 2: L-glutamate gamma-semialdehyde dehydrogenase (EC 1.2.1.88). Genes: ABOM_011803 (A0A1F7ZIV3), ABOM_006748 (A0A1F7ZYJ9), ABOM_005883 (A0A1F8A0C2)
  L-glutamate 5-semialdehyde + NAD(+) + H2O = L-glutamate + NADH + 2 H(+) [RHEA:30235]
